Chorismate biosynthesis in Hyphomonas beringensis

Class: Metabolic intermediate biosynthesis. Proteins placed by automatic annotation (unreviewed entries).

Sub-pathway: chorismate from D-erythrose 4-phosphate and phosphoenolpyruvate
Step 2 of 7: 3-dehydroquinate synthase (EC 4.2.3.4). Genes: aroB (HY29_15540, A0A062UC63)
  7-phospho-2-dehydro-3-deoxy-D-arabino-heptonate = 3-dehydroquinate + phosphate [RHEA:21968]
Step 3 of 7: 3-dehydroquinate dehydratase (EC 4.2.1.10). Genes: aroQ (HY29_00340, A0A062UA45)
  3-dehydroquinate = 3-dehydroshikimate + H2O [RHEA:21096]
Step 4 of 7: shikimate dehydrogenase (NADP(+)) (EC 1.1.1.25). Genes: aroE (HY29_14605, A0A062U9G2)
  shikimate + NADP(+) = 3-dehydroshikimate + NADPH + H(+) [RHEA:17737]
Step 5 of 7: shikimate kinase (EC 2.7.1.71). Genes: aroK (HY29_15545, A0A062UDI7)
  shikimate + ATP = 3-phosphoshikimate + ADP + H(+) [RHEA:13121]
Step 6 of 7: 3-phosphoshikimate 1-carboxyvinyltransferase (EC 2.5.1.19). Genes: aroA (HY29_06365, A0A062U487)
  3-phosphoshikimate + phosphoenolpyruvate = 5-O-(1-carboxyvinyl)-3-phosphoshikimate + phosphate [RHEA:21256]
Step 7 of 7: chorismate synthase (EC 4.2.3.5). Genes: aroC (HY29_07720, A0A062UKB0)
  5-O-(1-carboxyvinyl)-3-phosphoshikimate = chorismate + phosphate [RHEA:21020]
